L-tryptophan biosynthesis in Sphingobacterium spiritivorum ATCC 33861

Class: Amino-acid biosynthesis. Proteins placed by automatic annotation (unreviewed entries).

Sub-pathway: L-tryptophan from chorismate
Step 3 of 5: phosphoribosylanthranilate isomerase (EC 5.3.1.24). Genes: trpF (HMPREF0766_10149, D7VGN0)
  N-(5-phospho-beta-D-ribosyl)anthranilate = 1-(2-carboxyphenylamino)-1-deoxy-D-ribulose 5-phosphate [RHEA:21540]
Step 4 of 5: indole-3-glycerol-phosphate synthase (EC 4.1.1.48). Genes: trpC (HMPREF0766_10494, D7VHM5)
  1-(2-carboxyphenylamino)-1-deoxy-D-ribulose 5-phosphate + H(+) = (1S,2R)-1-C-(indol-3-yl)glycerol 3-phosphate + CO2 + H2O [RHEA:23476]
Step 5 of 5: tryptophan synthase (EC 4.2.1.20). Genes: trpB (HMPREF0766_10150, D7VGN1), trpA (HMPREF0766_10151, D7VGN2)
  (1S,2R)-1-C-(indol-3-yl)glycerol 3-phosphate + L-serine = D-glyceraldehyde 3-phosphate + L-tryptophan + H2O [RHEA:10532]
